Chorismate biosynthesis in Segatella baroniae F0067

Class: Metabolic intermediate biosynthesis. Proteins placed by automatic annotation (unreviewed entries).

Sub-pathway: chorismate from D-erythrose 4-phosphate and phosphoenolpyruvate
Step 3 of 7: 3-dehydroquinate dehydratase (EC 4.2.1.10). Genes: aroQ (HMPREF9135_1726, U2QKI9)
  3-dehydroquinate = 3-dehydroshikimate + H2O [RHEA:21096]
Step 5 of 7: shikimate kinase (EC 2.7.1.71). Genes: aroK (HMPREF9135_2345, U2QGX1)
  shikimate + ATP = 3-phosphoshikimate + ADP + H(+) [RHEA:13121]
Step 6 of 7: 3-phosphoshikimate 1-carboxyvinyltransferase (EC 2.5.1.19). Genes: aroA (HMPREF9135_0231, U2P7V8)
  3-phosphoshikimate + phosphoenolpyruvate = 5-O-(1-carboxyvinyl)-3-phosphoshikimate + phosphate [RHEA:21256]
Step 7 of 7: chorismate synthase (EC 4.2.3.5). Genes: aroC (HMPREF9135_1570, U2P3G9)
  5-O-(1-carboxyvinyl)-3-phosphoshikimate = chorismate + phosphate [RHEA:21020]
